# RNA processing > pre-mRNA splicing > U2-type-intron-specific major spliceosome > U2 small nuclear ribonucleoprotein particle (snRNP) > splicing factor 3B complex

Organism: Tarenaya hassleriana
Source: MapMan bin assignment (PLAZA 5.0)

RNA processing > pre-mRNA splicing > U2-type-intron-specific major spliceosome > U2 small nuclear ribonucleoprotein particle (snRNP) > splicing factor 3B complex > component SF3B1 (1):
THA.LOC104799861

RNA processing > pre-mRNA splicing > U2-type-intron-specific major spliceosome > U2 small nuclear ribonucleoprotein particle (snRNP) > splicing factor 3B complex > component SF3B2 (2):
THA.LOC104812811, THA.LOC104812959

RNA processing > pre-mRNA splicing > U2-type-intron-specific major spliceosome > U2 small nuclear ribonucleoprotein particle (snRNP) > splicing factor 3B complex > component SF3B3 (2):
THA.LOC104810010 THA.LOC104824257

RNA processing > pre-mRNA splicing > U2-type-intron-specific major spliceosome > U2 small nuclear ribonucleoprotein particle (snRNP) > splicing factor 3B complex > component SF3B4 (2):
THA.LOC104807442 THA.LOC104819794

RNA processing > pre-mRNA splicing > U2-type-intron-specific major spliceosome > U2 small nuclear ribonucleoprotein particle (snRNP) > splicing factor 3B complex > component SF3B5 (1):
THA.LOC104808632

RNA processing > pre-mRNA splicing > U2-type-intron-specific major spliceosome > U2 small nuclear ribonucleoprotein particle (snRNP) > splicing factor 3B complex > component SF3B6 (2):
- THA.LOC104799136
- THA.LOC104811201

Identifier: 16.2.1.2.4
Parent bin: RNA processing > pre-mRNA splicing > U2-type-intron-specific major spliceosome > U2 small nuclear ribonucleoprotein particle (snRNP)
Child terms with annotated genes: RNA processing > pre-mRNA splicing > U2-type-intron-specific major spliceosome > U2 small nuclear ribonucleoprotein particle (snRNP) > splicing factor 3B complex > component SF3B1 (1); RNA processing > pre-mRNA splicing > U2-type-intron-specific major spliceosome > U2 small nuclear ribonucleoprotein particle (snRNP) > splicing factor 3B complex > component SF3B2 (2); RNA processing > pre-mRNA splicing > U2-type-intron-specific major spliceosome > U2 small nuclear ribonucleoprotein particle (snRNP) > splicing factor 3B complex > component SF3B3 (2); RNA processing > pre-mRNA splicing > U2-type-intron-specific major spliceosome > U2 small nuclear ribonucleoprotein particle (snRNP) > splicing factor 3B complex > component SF3B4 (2); RNA processing > pre-mRNA splicing > U2-type-intron-specific major spliceosome > U2 small nuclear ribonucleoprotein particle (snRNP) > splicing factor 3B complex > component SF3B5 (1); RNA processing > pre-mRNA splicing > U2-type-intron-specific major spliceosome > U2 small nuclear ribonucleoprotein particle (snRNP) > splicing factor 3B complex > component SF3B6 (2)
